# Cell cycle organisation > mitosis and meiosis > sister chromatid separation > spindle assembly checkpoint machinery > mitotic checkpoint kinase (BUB1)

Organism: Triticum aestivum
Source: MapMan bin assignment (PLAZA 5.0)

Genes assigned to this bin (2):
- LOC123044713 (mitotic checkpoint serine/threonine-protein kinase BUB1)
- LOC123188466 (mitotic checkpoint serine/threonine-protein kinase BUB1)

Identifier: 13.3.4.5.1
Parent bin: Cell cycle organisation > mitosis and meiosis > sister chromatid separation > spindle assembly checkpoint machinery
